One subsystem of AGORA2 Eggerthella lenta HGA1, a genome-scale metabolic model of Eggerthella lenta HGA1, version 2.01: 14 reactions and 32 genes.

reaction | equation | compartment | EC | gene rule | PMID
Adenosylhomocysteinase | S-Adenosyl-L-homocysteine + H2O ⇌ Adenosine + L-homocysteine | cytosol | 3.3.1.1 | Eggerthella_lenta_HGA1.CDS.54 or Eggerthella_lenta_HGA1.CDS.2017_CDS or Eggerthella_lenta_HGA1.CDS.2017 or Eggerthella_lenta_HGA1.CDS.1271 or Eggerthella_lenta_HGA1.CDS.1271_CDS or Eggerthella_lenta_HGA1.CDS.54_CDS | -
O-Acetyl-L-homoserine acetate-lyase | O-Acetyl-L-homoserine + Reduced thioredoxin + thiosulfate(2-) ⇌ Acetate + H+ + L-homocysteine + Sulfite + Oxidized thioredoxin | cytosol | 2.5.1.49 | Eggerthella_lenta_HGA1.CDS.2697_CDS or Eggerthella_lenta_HGA1.CDS.2697 | -
cysteine synthase (Thiosulfate) | O-Acetyl-L-serine + Reduced thioredoxin + thiosulfate(2-) ⇌ Acetate + L-cysteine + H+ + Sulfite + Oxidized thioredoxin | cytosol | 2.5.1.47 | Eggerthella_lenta_HGA1.CDS.1376_CDS or Eggerthella_lenta_HGA1.CDS.55 or Eggerthella_lenta_HGA1.CDS.55_CDS or Eggerthella_lenta_HGA1.CDS.1376 | -
3-sulfolactate bisulfite-lyase | 3-Sulfolactate ⇌ H+ + Pyruvate + Sulfite | cytosol | - | Eggerthella_lenta_HGA1.CDS.2930 or Eggerthella_lenta_HGA1.CDS.2930_CDS | -
homoserine O-trans-acetylase | Acetyl-CoA + L-homoserine ⇌ O-Acetyl-L-homoserine + CoA | cytosol | 2.3.1.31 | Eggerthella_lenta_HGA1.CDS.927_CDS or Eggerthella_lenta_HGA1.CDS.1417 or Eggerthella_lenta_HGA1.CDS.1417_CDS or Eggerthella_lenta_HGA1.CDS.927 | -
O-acetylhomoserine (thiol)-lyase | O-Acetyl-L-homoserine + Hydrogen sulfide → Acetate + H+ + L-homocysteine | cytosol | 2.5.1.49 | Eggerthella_lenta_HGA1.CDS.2697 or Eggerthella_lenta_HGA1.CDS.2697_CDS | -
homoserine O-succinyltransferase | L-homoserine + Succinyl-CoA → CoA + O-Succinyl-L-homoserine | cytosol | 2.3.1.46 | Eggerthella_lenta_HGA1.CDS.2699 or Eggerthella_lenta_HGA1.CDS.2699_CDS | -
O-succinylhomoserine lyase (H2S), irreversible | Hydrogen sulfide + O-Succinyl-L-homoserine → H+ + L-homocysteine + Succinate | cytosol | 4.2.99.9 | Eggerthella_lenta_HGA1.CDS.2697 or Eggerthella_lenta_HGA1.CDS.2697_CDS | -
3-Mercaptolactate:NAD+ Oxidoreductase | 3-Mercaptolactate + NAD+ ⇌ H+ + 3-mercaptopyruvate + NADH | cytosol | 1.1.1.27 | Eggerthella_lenta_HGA1.CDS.1349_CDS or Eggerthella_lenta_HGA1.CDS.1349 | -
Methionine Adenosyltransferase | ATP + H2O + L-methionine → S-Adenosyl-L-methionine + phosphate + Diphosphate | cytosol | 2.5.1.6 | Eggerthella_lenta_HGA1.CDS.56 or Eggerthella_lenta_HGA1.CDS.2130_CDS or Eggerthella_lenta_HGA1.CDS.56_CDS or Eggerthella_lenta_HGA1.CDS.2130 | -
S-adenosyl-L-methionine:S-adenosyl-L-methionine 3-amino-3-carboxypropyltransferase | 3 S-Adenosyl-L-methionine ⇌ 3 5-Methylthioadenosine + 4 H+ + Nicotianamine | cytosol | - | Eggerthella_lenta_HGA1.CDS.1376 or Eggerthella_lenta_HGA1.CDS.55_CDS or Eggerthella_lenta_HGA1.CDS.1376_CDS or Eggerthella_lenta_HGA1.CDS.55 | -
Serine acetyltransferase (EC 2.3.1.30) | Acetyl-CoA + L-serine → O-Acetyl-L-serine + CoA | cytosol | 2.3.1.30 | Eggerthella_lenta_HGA1.CDS.2906_CDS or Eggerthella_lenta_HGA1.CDS.1044_CDS or Eggerthella_lenta_HGA1.CDS.2906 or Eggerthella_lenta_HGA1.CDS.1044 | -
cysteine synthase | O-Acetyl-L-serine + Hydrogen sulfide → Acetate + L-cysteine + H+ | cytosol | 2.5.1.47 | Eggerthella_lenta_HGA1.CDS.55 or Eggerthella_lenta_HGA1.CDS.1376_CDS or Eggerthella_lenta_HGA1.CDS.55_CDS or Eggerthella_lenta_HGA1.CDS.1376 | -
L-Serine Ammonia-Lyase Ec:4.3.1.17 | L-serine → Ammonium + Pyruvate | cytosol | 4.3.1.17 | unknown gene and (Eggerthella_lenta_HGA1.CDS.1243_CDS or Eggerthella_lenta_HGA1.CDS.1243) | -

Genes: Eggerthella_lenta_HGA1.CDS.54, Eggerthella_lenta_HGA1.CDS.2017_CDS, Eggerthella_lenta_HGA1.CDS.2017, Eggerthella_lenta_HGA1.CDS.1271, Eggerthella_lenta_HGA1.CDS.1271_CDS, Eggerthella_lenta_HGA1.CDS.54_CDS, Eggerthella_lenta_HGA1.CDS.2697, Eggerthella_lenta_HGA1.CDS.2697_CDS, Eggerthella_lenta_HGA1.CDS.1376, Eggerthella_lenta_HGA1.CDS.55_CDS, Eggerthella_lenta_HGA1.CDS.1376_CDS, Eggerthella_lenta_HGA1.CDS.55, Eggerthella_lenta_HGA1.CDS.927_CDS, Eggerthella_lenta_HGA1.CDS.1417, Eggerthella_lenta_HGA1.CDS.1417_CDS, Eggerthella_lenta_HGA1.CDS.927, Eggerthella_lenta_HGA1.CDS.2699, Eggerthella_lenta_HGA1.CDS.2699_CDS, Eggerthella_lenta_HGA1.CDS.1349_CDS, Eggerthella_lenta_HGA1.CDS.1349, Eggerthella_lenta_HGA1.CDS.56, Eggerthella_lenta_HGA1.CDS.2130_CDS, Eggerthella_lenta_HGA1.CDS.56_CDS, Eggerthella_lenta_HGA1.CDS.2130, Eggerthella_lenta_HGA1.CDS.2906_CDS, Eggerthella_lenta_HGA1.CDS.1044_CDS, Eggerthella_lenta_HGA1.CDS.2906, Eggerthella_lenta_HGA1.CDS.1044, Eggerthella_lenta_HGA1.CDS.2930, Eggerthella_lenta_HGA1.CDS.2930_CDS, Eggerthella_lenta_HGA1.CDS.1243_CDS, Eggerthella_lenta_HGA1.CDS.1243

Subsystem: Methionine and cysteine metabolism